Organism: Methanomassiliicoccales archaeon LGM-DZ1, genome GCA_030168595.1 (Thermoplasmatota); 10 of 16 orthologous groups of one pathway present.

- RpoA, DNA-directed RNA polymerase, alpha subunit/40 kD subunit (COG0202): O8W32_03450 (WII09892.1, 298 aa)
- RpoB, DNA-directed RNA polymerase, beta subunit/140 kD subunit (COG0085): O8W32_04645 (WII08466.1, 1219 aa)
- RpoC, DNA-directed RNA polymerase, beta' subunit/160 kD subunit (COG0086): O8W32_04635 (WII08464.1, 486 aa), O8W32_04640 (WII08465.1, 944 aa)
- RpoF, DNA-directed RNA polymerase, subunit F (COG1460): O8W32_06155 (WII08753.1, 108 aa)
- RpoZ, DNA-directed RNA polymerase, subunit K/omega (COG1758): O8W32_05770 (WII08679.1, 56 aa)
- RPB5, DNA-directed RNA polymerase, subunit H, RpoH/RPB5 (COG2012): O8W32_04650 (WII08467.1, 88 aa)
- RPB7, DNA-directed RNA polymerase, subunit E'/Rpb7 (COG1095): O8W32_03055 (WII09818.1, 205 aa)
- RPB9, DNA-directed RNA polymerase, subunit M/Transcription elongation factor TFIIS (COG1594): O8W32_05890 (WII08703.1, 90 aa)
- RPB11, DNA-directed RNA polymerase, subunit L/RPAC2 (COG1761): O8W32_08140 (WII09130.1, 86 aa)
- RPC10, DNA-directed RNA polymerase, subunit RPC12/RpoP, contains C4-type Zn-finger (COG1996): O8W32_03705 (WII09934.1, 43 aa)
Not found in this genome: RpoD (COG0568), RpoE (COG1595), RpoE (COG3343), RpoEps (COG5503), RpoN (COG1508), FliA (COG1191)

Pathway or system: RNA polymerase.
